Bacterial chemotaxis - Butyrivibrio hungatei
KEGG pathway bhu02030
Organism: Butyrivibrio hungatei (Prokaryotes > Bacteria > Clostridia > Butyrivibrio)
Projected from a reference pathway through KEGG orthologs, so not all of it need apply to this organism.
Class: Cellular Processes > Cell motility

Interactions and regulation (reference wiring, genes placed by orthology):
  Key: -> activation, -| inhibition, => induced expression, =| repressed expression, --- binding, -+- dissociation, ..> indirect effect, -/- lost interaction, ... state change.
  bhn_I1417 [cheA] -> bhn_I1861 [cheY]/bhn_III050 [cheY]/bhn_I2241 [cheY]; bhn_I1418 [cheB]; bhn_I1158 [cheV] (phosphorylation)
  bhn_I1418 [cheB] -> bhn_I2349 [mcp] group (bhn_I2349 [mcp], bhn_I0705 [mcp], bhn_I1612 [mcp], bhn_I1613 [mcp], bhn_I1755 [mcp], bhn_I0968 [mcp], bhn_I0969 [mcp], bhn_I0997 [mcp], bhn_I0153 [mcp], bhn_I1948 [mcp], bhn_I1956 [mcp], bhn_III048 [mcp], bhn_I1126 [mcp], bhn_III079 [mcp], bhn_I0282 [mcp], bhn_I2043 [mcp]) (demethylation, inhibition)
  bhn_I2349 [mcp] group -> the complex of bhn_I0994 [cheW]/bhn_I1416 [cheW] + bhn_I1417 [cheA]
  bhn_I1861 [cheY]/bhn_III050 [cheY]/bhn_I2241 [cheY] ..> the complex of bhn_I1909 [fliN]/bhn_I1428 [fliN] + bhn_I1429 [fliM] + bhn_I1443 [fliG]
  bhn_I1861 [cheY]/bhn_III050 [cheY]/bhn_I2241 [cheY] -+- bhn_I1415 [cheC]
  bhn_I1415 [cheC] --- bhn_I1414 [cheD]
  bhn_I1414 [cheD] -> bhn_I2349 [mcp] group
  the complex of bhn_I1909 [fliN]/bhn_I1428 [fliN] + bhn_I1429 [fliM] + bhn_I1443 [fliG] ..> the complex of bhn_I1432 [motA] + bhn_I1431 [motB]
  bhn_I1836 [cheR] -> bhn_I2349 [mcp] group (methylation, inhibition)
  bhn_I1909 [fliN]/bhn_I1428 [fliN] -| bhn_I1861 [cheY]/bhn_III050 [cheY]/bhn_I2241 [cheY] (dephosphorylation)
  D-Ribose -> bhn_I0952 [rbsB]
  D-Galactose -> bhn_I0756 [mglB]

Genes:
  bhn_I2349: methyl-accepting chemotaxis protein [K03406]
  bhn_I0705: methyl-accepting chemotaxis protein [K03406]
  bhn_I1612: methyl-accepting chemotaxis protein [K03406]
  bhn_I1613: methyl-accepting chemotaxis protein [K03406]
  bhn_I1755: methyl-accepting chemotaxis protein [K03406]
  bhn_I0968: methyl-accepting chemotaxis protein [K03406]
  bhn_I0969: methyl-accepting chemotaxis protein [K03406]
  bhn_I0997: methyl-accepting chemotaxis protein [K03406]
  bhn_I0153: methyl-accepting chemotaxis protein [K03406]
  bhn_I1948: methyl-accepting chemotaxis protein [K03406]
  bhn_I1956: methyl-accepting chemotaxis protein [K03406]
  bhn_III048: methyl-accepting chemotaxis protein [K03406]
  bhn_I1126: methyl-accepting chemotaxis protein [K03406]
  bhn_III079: methyl-accepting chemotaxis protein [K03406]
  bhn_I0282: methyl-accepting chemotaxis protein [K03406]
  bhn_I2043: methyl-accepting chemotaxis protein [K03406]
  bhn_I0952: sugar ABC transporter substrate-binding protein [K10439]
  bhn_I0756: sugar ABC transporter substrate-binding protein [K10540]
  bhn_I1417: chemotaxis histidine kinase CheA [K03407; EC 2.7.13.3]
  bhn_I0994: chemotaxis protein CheW family protein [K03408]
  bhn_I1416: chemotaxis protein CheW [K03408]
  bhn_I1861: response regulator domain-containing protein [K03413]
  bhn_III050: response regulator domain-containing protein [K03413]
  bhn_I2241: chemotaxis family response regulator CheY [K03413]
  bhn_I1415: chemotaxis protein CheC [K03410]
  bhn_I1418: chemotaxis protein CheB [K03412; EC 3.1.1.61, 3.5.1.44]
  bhn_I1158: chemotaxis protein CheW [K03415]
  bhn_I1414: chemotaxis protein CheD [K03411; EC 3.5.1.44]
  bhn_I1836: chemotaxis protein methyltransferase CheR [K00575; EC 2.1.1.80]
  bhn_I1443: flagellar motor switch protein FliG [K02410]
  bhn_I1429: flagellar motor switch protein FliM [K02416]
  bhn_I1909: chemotaxis protein CheC [K02417]
  bhn_I1428: flagellar motor switch protein FliY [K02417]
  bhn_I1432: flagellar motor protein MotA [K02556]
  bhn_I1431: flagellar motor protein MotB [K02557]
